Cationic antimicrobial peptide (CAMP) resistance - Flavobacterium endoglycinae
KEGG pathway fen01503
Organism: Flavobacterium endoglycinae (Prokaryotes > Bacteria > Bacteroidota > Flavobacterium)
Derived from the reference map by orthology, which does not show that the pathway is active here.
Class: Human Diseases > Drug resistance: antimicrobial

Interactions and regulation (reference wiring, genes placed by orthology)
  J0383_00600 [acrA] group (J0383_00600 [acrA], J0383_09745 [acrA], J0383_16925 [acrA], J0383_20130 [acrA], J0383_20235 [acrA], J0383_20865 [acrA], J0383_23425 [acrA]) binds J0383_00605 [acrB] group (J0383_00605 [acrB], J0383_09740 [acrB], J0383_16930 [acrB], J0383_20125 [acrB], J0383_20240 [acrB], J0383_20870 [acrB], J0383_23430 [acrB]).
  The complex of J0383_00600 [acrA] group + J0383_00605 [acrB] group binds J0383_07230 [tolC] group (J0383_07230 [tolC], J0383_09205 [tolC], J0383_09750 [tolC], J0383_16755 [tolC], J0383_20245 [tolC], J0383_23435 [tolC]).
  lpxA activates KDO2-lipid A.

Genes
  J0383_18435: N-acetylmuramoyl-L-alanine amidase [K01448; EC 3.5.1.28]
  J0383_04280: peptidylprolyl isomerase [K03767; EC 5.2.1.8]
  J0383_00600: efflux RND transporter periplasmic adaptor subunit [K03585]
  J0383_09745: efflux RND transporter periplasmic adaptor subunit [K03585]
  J0383_16925: efflux RND transporter periplasmic adaptor subunit [K03585]
  J0383_20130: efflux RND transporter periplasmic adaptor subunit [K03585]
  J0383_20235: efflux RND transporter periplasmic adaptor subunit [K03585]
  J0383_20865: efflux RND transporter periplasmic adaptor subunit [K03585]
  J0383_23425: efflux RND transporter periplasmic adaptor subunit [K03585]
  J0383_00605: efflux RND transporter permease subunit [K18138]
  J0383_09740: efflux RND transporter permease subunit [K18138]
  J0383_16930: efflux RND transporter permease subunit [K18138]
  J0383_20125: efflux RND transporter permease subunit [K18138]
  J0383_20240: efflux RND transporter permease subunit [K18138]
  J0383_20870: efflux RND transporter permease subunit [K18138]
  J0383_23430: efflux RND transporter permease subunit [K18138]
  J0383_07230: TolC family protein [K12340]
  J0383_09205: TolC family protein [K12340]
  J0383_09750: TolC family protein [K12340]
  J0383_16755: TolC family protein [K12340]
  J0383_20245: TolC family protein [K12340]
  J0383_23435: TolC family protein [K12340]
  lpxA (J0383_23250): acyl-ACP--UDP-N-acetylglucosamine O-acyltransferase [K00677; EC 2.3.1.129]
  mprF (J0383_21775): bifunctional lysylphosphatidylglycerol flippase/synthetase MprF [K14205; EC 2.3.2.3]
